FAD biosynthesis in Capillibacterium thermochitinicola

Class: Cofactor biosynthesis. Proteins placed by automatic annotation (unreviewed entries).

Sub-pathway: FAD from FMN
Step 1 of 1: FAD synthase (EC 2.7.7.2); riboflavin kinase (EC 2.7.1.26). Genes: G5B42_09890 (A0A8J6I1R1)
  FMN + ATP + H(+) = FAD + diphosphate [RHEA:17237]
  riboflavin + ATP = FMN + ADP + H(+) [RHEA:14357]
